MapMan bin: Lipid metabolism > glycerolipid biosynthesis > phosphatidylethanolamine > CDP-ethanolamine pathway > aminoalcohol phosphotransferase
Species: Zoysia japonica ssp. nagirizaki
Database: MapMan bin assignment (PLAZA 5.0)
Identifier: 5.2.4.1.4
Parent bin: Lipid metabolism > glycerolipid biosynthesis > phosphatidylethanolamine > CDP-ethanolamine pathway

Genes assigned to this bin (2):
- Zjn_sc00004.1.g00830.1.sm.mkhc
- Zjn_sc00155.1.g00740.1.sm.mkhc
